Organism: Elaeis guineensis
Source: MapMan bin assignment (PLAZA 5.0)

Genes assigned to this bin (12):
p5.00_sc00005_p0233, p5.00_sc00005_p0297, p5.00_sc00019_p0187, p5.00_sc00020_p0093, p5.00_sc00031_p0052, p5.00_sc00038_p0032, p5.00_sc00045_p0089, p5.00_sc00050_p0050, p5.00_sc00054_p0006, p5.00_sc00126_p0034, p5.00_sc00181_p0003, p5.00_sc00225_p0015

MapMan bin: Protein modification > phosphorylation > protein serine/threonine phosphatase superfamily > PPM/PP2C Mn/Mg-dependent phosphatase families > clade F phosphatase
Identifier: 18.4.25.2.6
Parent bin: Protein modification > phosphorylation > protein serine/threonine phosphatase superfamily > PPM/PP2C Mn/Mg-dependent phosphatase families
